AGORA2 Alistipes indistinctus YIT 12060: Nucleotide interconversion
Organism: Alistipes indistinctus YIT 12060
54 reactions and 30 genes.

1. 2,3-Cyclic UMP 3-nucleotidohydrolase, EC 3.1.4.16
   2,3-cyclic UMP(1-) + H2O => 3-UMP(2-) + H+  (cytosol)
   Genes: g.27472.CDS.693

2. 2,3-Cyclic CMP 3-nucleotidohydrolase, EC 3.1.4.16
   2,3-Cyclic CMP + H2O => 3-cmp + H+  (cytosol)
   Genes: g.27472.CDS.693

3. 2,3-Cyclic AMP 3-nucleotidohydrolase, EC 3.1.4.16
   2,3-Cyclic AMP + H2O => 3-AMP(2-) + H+  (cytosol)
   Genes: g.27472.CDS.693

4. 2,3-Cyclic GMP 3-nucleotidohydrolase, EC 3.1.4.16
   2,3-Cyclic GMP + H2O => 3-GMP + H+  (cytosol)
   Genes: g.27472.CDS.693

5. deoxycytidine kinase, EC 2.7.1.74
   ATP + Deoxycytidine <=> ADP + dCMP + H+  (cytosol)

6. Cytidylate Kinase (dCMP), EC 2.7.4.13, 2.7.4.14, 2.7.4.25
   ATP + dCMP <=> ADP + dCDP  (cytosol)
   Genes: g.27472.CDS.1332

7. adenylate kinase (dCTP)
   AMP + dCTP <=> ADP + dCDP  (cytosol)
   Genes: 742725.3.451_17.peg

8. Adenylate Kinase, EC 2.7.4.3
   AMP + ATP <=> 2 ADP  (cytosol)
   Genes: 742725.3.451_17.peg

9. adenylate kinase (dTTP)
   AMP + dTTP <=> ADP + dTDP  (cytosol)
   Genes: 742725.3.451_17.peg

10. adenylate kinase (Inorganic triphosphate), EC 2.7.4.3
   AMP + triphosphate(5-) <=> ADP + Diphosphate  (cytosol)
   Genes: g.27472.CDS.790

11. Adentylate Kinase (GTP), EC 2.7.4.10, 2.7.4.4
   AMP + GTP <=> ADP + GDP  (cytosol)
   Genes: 742725.3.451_17.peg

12. ADPribose Diphosphatase, EC 3.6.1.13
   ADPribose + H2O => AMP + 2 H+ + alpha-D-Ribose 5-phosphate  (cytosol)
   Genes: g.27472.CDS.2250

13. Adenylosuccinate Synthase, EC 6.3.4.4
   L-aspartate + GTP + IMP => N6-(1,2-Dicarboxyethyl)-AMP + GDP + 2 H+ + phosphate  (cytosol)
   Genes: 742725.3.1178.peg

14. 3, 5-Bisphosphate Nucleotidase, EC 3.1.3.7, 3.1.3.97
   H2O + adenosine 3,5-bismonophosphate(4-) => AMP + phosphate  (cytosol)
   Genes: g.27472.CDS.467

15. CTP Synthase (NH3), EC 6.3.4.2
   ATP + Ammonium + UTP => ADP + CTP + 2 H+ + phosphate  (cytosol)
   Genes: g.27472.CDS.2100 or g.27472.CDS.1168

16. adenylate kinase (CTP)
   AMP + CTP <=> ADP + CDP  (cytosol)
   Genes: 742725.3.451_17.peg

17. Cytidylate Kinase (CMP), EC 2.7.4.14, 2.7.4.25
   ATP + CMP <=> ADP + CDP  (cytosol)
   Genes: g.27472.CDS.1332

18. ribonucleoside-triphosphate reductase (CTP), EC 1.17.4.2
   CTP + Reduced thioredoxin => dCTP + H2O + Oxidized thioredoxin  (cytosol)
   Genes: g.27472.CDS.62

19. ATPcytidine 5-Phosphotransferase, EC 2.7.1.213, 2.7.1.48
   ATP + Cytidine => ADP + CMP + H+  (cytosol)
   Genes: g.27472.CDS.2102 or g.27472.CDS.518

20. cytidine kinase (GTP), EC 2.7.1.213, 2.7.1.48
   Cytidine + GTP => CMP + GDP + H+  (cytosol)
   Genes: g.27472.CDS.2102 or g.27472.CDS.518

21. ITPcytidine 5-phosphotransferase, EC 2.7.4.14
   Cytidine + ITP(3-) => CMP + H+ + IDP(3-)  (cytosol)
   Genes: g.27472.CDS.1332

22. UTPcytidine 5-phosphotransferase, EC 2.7.1.48
   Cytidine + UTP => CMP + H+ + UDP  (cytosol)
   Genes: g.27472.CDS.2102 or g.27472.CDS.518

23. Deoxyuridine Phosphorylase, EC 2.4.2.1, 2.4.2.2, 2.4.2.3, 2.4.2.4
   Deoxyuridine + phosphate <=> 2-Deoxy-D-ribose 1-phosphate + uracil  (cytosol)
   Genes: g.27472.CDS.2066 or g.27472.CDS.580

24. IMP Dehydrogenase, EC 1.1.1.205
   H2O + IMP + NAD+ => H+ + NADH + Xanthosine 5-phosphate  (cytosol)
   Genes: 742725.3.1924_19.peg

25. GMP Synthase, EC 6.3.5.2
   ATP + L-glutamine + H2O + Xanthosine 5-phosphate => AMP + L-glutamate + GMP + 2 H+ + Diphosphate  (cytosol)
   Genes: 742725.3.2341_17.peg

26. Guanylate Kinase (GMP:ATP), EC 2.7.4.8
   ATP + GMP <=> ADP + GDP  (cytosol)
   Genes: g.27472.CDS.2338 or g.27472.CDS.2338

27. guanylate kinase (GMPdATP), EC 2.7.4.8
   dATP + GMP <=> dADP + GDP  (cytosol)
   Genes: g.27472.CDS.2338

28. adenylate kinase (dATP)
   AMP + dATP <=> ADP + dADP  (cytosol)
   Genes: 742725.3.451_17.peg

29. ATP:AMP Phosphotransferase Ec:2.7.4.11
   ATP + dAMP(2-) <=> ADP + dADP  (cytosol)
   Genes: g.27472.CDS.790

30. 5-Nucleotidase (GMP), EC 3.1.3.5
   GMP + H2O => Guanosine + phosphate  (cytosol)
   Genes: g.27472.CDS.1630

31. Guanosine Aminohydrolase, EC 3.5.4.15
   Guanosine + H2O + H+ <=> Ammonium + xanthosine  (cytosol)
   Genes: g.27472.CDS.238

32. Purine-Nucleoside Phosphorylase (Xanthosine), EC 2.4.2.-, 2.4.2.1
   phosphate + xanthosine <=> alpha-D-Ribose 1-phosphate + Xanthine  (cytosol)
   Genes: g.27472.CDS.2066 or g.27472.CDS.580

33. Purine-Nucleoside Phosphorylase (Adenosine), EC 2.4.2.1
   Adenosine + phosphate <=> Adenine + alpha-D-Ribose 1-phosphate  (cytosol)
   Genes: g.27472.CDS.2066 or g.27472.CDS.580

34. adenine deaminase, EC 3.5.4.2
   Adenine + H2O + H+ => Hypoxanthine + Ammonium  (cytosol)
   Genes: g.27472.CDS.954

35. 5-Nucleotidase (XMP), EC 3.1.3.5
   H2O + Xanthosine 5-phosphate => phosphate + xanthosine  (cytosol)
   Genes: g.27472.CDS.1630

36. 5-Nucleotidase (AMP), EC 3.1.3.5
   AMP + H2O => Adenosine + phosphate  (cytosol)
   Genes: g.27472.CDS.1630

37. Adenosine Kinase, EC 2.7.1.20, 2.7.1.74
   Adenosine + ATP => ADP + AMP + H+  (cytosol)
   Genes: g.27472.CDS.1110

38. guanosine-3,5-bis(diphosphate) 3-diphosphatase, EC 3.1.7.2
   H2O + Guanosine 3,5-bis(diphosphate) => GDP + Diphosphate  (cytosol)
   Genes: g.27472.CDS.2008

39. ribonucleoside-triphosphate reductase (ATP), EC 1.17.4.2
   ATP + Reduced thioredoxin => dATP + H2O + Oxidized thioredoxin  (cytosol)
   Genes: g.27472.CDS.62

40. ribonucleoside-triphosphate reductase (GTP), EC 1.17.4.2
   GTP + Reduced thioredoxin => dGTP + H2O + Oxidized thioredoxin  (cytosol)
   Genes: g.27472.CDS.62

41. adenylate kinase (dGTP)
   AMP + dGTP <=> ADP + dGDP  (cytosol)
   Genes: 742725.3.451_17.peg

42. Deoxyguanylate Kinase (dGMP:ATP), EC 2.7.4.12, 2.7.4.13, 2.7.4.8
   ATP + dGMP <=> ADP + dGDP  (cytosol)
   Genes: g.27472.CDS.2338 or g.27472.CDS.2338

43. ribonucleoside-triphosphate reductase (UTP), EC 1.17.4.2
   Reduced thioredoxin + UTP => dUTP + H2O + Oxidized thioredoxin  (cytosol)
   Genes: g.27472.CDS.62

44. adenylate kinase (dUTP)
   AMP + dUTP <=> ADP + dUDP  (cytosol)
   Genes: 742725.3.451_17.peg

45. ATP:dUMP Phosphotransferase, EC 3.2.1.18
   ATP + dUMP <=> ADP + dUDP  (cytosol)
   Genes: g.27472.CDS.1687 or g.27472.CDS.2338

46. Sulfate Adenylyltransferase, EC 2.7.7.4
   ATP + H+ + sulfate => 5-adenylyl sulfate(2-) + Diphosphate  (cytosol)
   Genes: 742725.3.1193_13.peg or 742725.3.137_4.peg

47. Thymidylate Synthase, EC 2.1.1.45
   dUMP + 5,10-Methylenetetrahydrofolate => 7,8-Dihydrofolate + dTMP  (cytosol)
   Genes: 742725.3.227_20.peg

48. DTMP Kinase, EC 2.7.4.12, 2.7.4.13, 2.7.4.9
   ATP + dTMP => ADP + dTDP  (cytosol)
   Genes: g.27472.CDS.1379 or g.27472.CDS.651

49. UMP Kinase, EC 2.7.4.14, 2.7.4.22, 2.7.4.4
   ATP + UMP <=> ADP + UDP  (cytosol)
   Genes: 742725.3.peg.1073

50. Uridine triphosphate:AMP phosphotransferase, EC 2.7.4.10
   AMP + UTP <=> ADP + UDP  (cytosol)
   Genes: 742725.3.451_17.peg

51. Deoxyadenosine Kinase, EC 2.7.1.145, 2.7.1.74, 2.7.1.76
   ATP + 2-deoxyadenosine => ADP + dAMP(2-) + H+  (cytosol)
   Genes: g.27472.CDS.40 and g.27472.CDS.40

52. 5-Nucleotidase (dAMP), EC 3.1.3.5, 3.1.3.89
   dAMP(2-) + H2O => 2-deoxyadenosine + phosphate  (cytosol)
   Genes: g.27472.CDS.1630

53. 5-Nucleotidase (dGMP), EC 3.1.3.5, 3.1.3.89
   dGMP + H2O => Deoxyguanosine + phosphate  (cytosol)
   Genes: g.27472.CDS.1630

54. ATP:Deoxyguanosine 5-Phosphotransferase, EC 2.7.1.113
   ATP + Deoxyguanosine => ADP + dGMP + H+  (cytosol)
   Genes: (g.27472.CDS.40 and g.27472.CDS.40) or g.27472.CDS.40